MapMan bin: RNA processing > pre-mRNA splicing > spliceosome-associated non-snRNP factor activities > splicing factor (SCL28/30/33)
Species: Setaria italica
Database: MapMan bin assignment (PLAZA 5.0)
Identifier: 16.2.6.2
Parent bin: RNA processing > pre-mRNA splicing > spliceosome-associated non-snRNP factor activities

Genes assigned to this bin (5):
Seita.3G326000, Seita.2G402800, Seita.8G249800, Seita.9G389400, Seita.9G395300
